MapMan bin: Cytoskeleton organisation > plastid movement > actin filament-bundling factor (THRUMIN)
Species: Trochodendron aralioides
Database: MapMan bin assignment (PLAZA 5.0)
Identifier: 20.5.3
Parent bin: Cytoskeleton organisation > plastid movement

Genes assigned to this bin (1):
- TAR375G0309
